L-lysine biosynthesis via DAP pathway in Prevotella corporis

Class: Amino-acid biosynthesis. Proteins placed by automatic annotation (unreviewed entries).

Sub-pathway: (S)-tetrahydrodipicolinate from L-aspartate
Step 1 of 4: aspartate kinase (EC 2.7.2.4). Genes: HMPREF3226_01810 (A0A133Q1V7)
  L-aspartate + ATP = 4-phospho-L-aspartate + ADP [RHEA:23776]
Step 2 of 4: aspartate-semialdehyde dehydrogenase (EC 1.2.1.11). Genes: asd (HMPREF3226_02465, A0A133PVJ6)
  L-aspartate 4-semialdehyde + phosphate + NADP(+) = 4-phospho-L-aspartate + NADPH + H(+) [RHEA:24284]
Step 3 of 4: 4-hydroxy-tetrahydrodipicolinate synthase (EC 4.3.3.7). Genes: dapA (HMPREF3226_01086, A0A133QBB0)
  L-aspartate 4-semialdehyde + pyruvate = (2S,4S)-4-hydroxy-2,3,4,5-tetrahydrodipicolinate + H2O + H(+) [RHEA:34171]

Sub-pathway: DL-2,6-diaminopimelate from (S)-tetrahydrodipicolinate
Step 1 of 1: diaminopimelate dehydrogenase (EC 1.4.1.16). Genes: HMPREF3226_00227 (A0A133QN42)
  meso-2,6-diaminopimelate + NADP(+) + H2O = (S)-2-amino-6-oxoheptanedioate + NH4(+) + NADPH + H(+) [RHEA:13561]
